Protoheme biosynthesis in Paraburkholderia fungorum

Class: Porphyrin-containing compound metabolism. Proteins placed by automatic annotation (unreviewed entries).

Sub-pathway: protoheme from protoporphyrin-IX
Step 1 of 1: protoporphyrin ferrochelatase (EC 4.98.1.1); coproporphyrin ferrochelatase (EC 4.99.1.9). Genes: hemH (SAMN05443245_0780, A0A1H0ZQ11)
  heme b + 2 H(+) = protoporphyrin IX + Fe(2+) [RHEA:22584]
  Fe-coproporphyrin III + 2 H(+) = coproporphyrin III + Fe(2+) [RHEA:49572]

Not placed at a step:
Other members. Genes: SAMN05443245_1084 (A0A1H1A997)
